mRNA surveillance pathway - Artibeus jamaicensis (Jamaican fruit-eating bat)
KEGG pathway ajm03015
Organism: Artibeus jamaicensis (Jamaican fruit-eating bat) (Eukaryotes > Animals > Mammals > Chiroptera)
Projected from a reference pathway through KEGG orthologs, so not all of it need apply to this organism.
Class: Genetic Information Processing > Translation

[Interactions and regulation (reference wiring, genes placed by orthology)]
  NCBP1 binds NCBP2/NCBP2L and UPF1.
  NUDT21 binds CPSF6/CPSF7.
  CLP1 binds PCF11.
  The complex of FIP1L1 + CPSF3 + CPSF2 + CPSF1 + CPSF4L/CPSF4 binds the complex of WDR33 + WDR82 + PPP1CC/PPP1CA/PPP1CB.
  NXF1/NXF3/119046096 [NXF] binds NXT2/NXT1.
  SYMPK binds the complex of CSTF1 + CSTF2/CSTF2T + CSTF3.
  DAZAP1/MSI1/MSI2 binds PABPC1.
  ETF1 binds the complex of UPF1 + UPF2 + UPF3A/UPF3B.
  The complex of UPF1 + UPF2 + UPF3A/UPF3B binds GSPT1/GSPT2.
  GSPT1/GSPT2 binds PABPC1.
  SMG1 binds PPP2CB group (PPP2CB, PPP2CA, PPP2R1A, PPP2R1B, PPP2R2C, PPP2R2D, PPP2R2B, PPP2R2A, PPP2R3C, PPP2R3B, PPP2R3A, PPP2R5E, PPP2R5C, PPP2R5A, PPP2R5B, PPP2R5D, 119049355 [PPP2R1], 119061462 [PPP2R1], 119044233 [PPP2R2], 119053871 [PPP2R2]) and SMG7.
  SMG1 activates UPF1 by phosphorylation and binding.
  SMG7 binds SMG5 and UPF1.
  SMG5 binds UPF1.
  PPP2CB group binds SMG5 and SMG6.
  SMG6 binds UPF1.
  HBS1L binds PELO.

[Genes]
  RNMT (119065219): mRNA (guanine-N7-)-methyltransferase [K00565; EC 2.1.1.56]
  ETF1 (119051035): peptide chain release factor subunit 1 [K03265]
  GSPT1 (119053578): peptide chain release factor subunit 3 [K03267]
  GSPT2 (119055529): peptide chain release factor subunit 3 [K03267]
  PPP2R1A (119038446): serine/threonine-protein phosphatase 2A 65 kDa regulatory subunit A alpha isoform isoform X1 [K03456]
  PPP2R1B (119042443): serine/threonine-protein phosphatase 2A 65 kDa regulatory subunit A beta isoform isoform X1 [K03456]
  119049355: serine/threonine-protein phosphatase 2A 65 kDa regulatory subunit A beta isoform [K03456]
  119061462: protein phosphatase PP2A regulatory subunit A-like [K03456]
  PPP2R2C (119035534): protein phosphatase 2, regulatory subunit B, gamma [K04354]
  119044233: LOW QUALITY PROTEIN: serine/threonine-protein phosphatase 2A 55 kDa regulatory subunit B alpha isoform-like [K04354]
  119053871: serine/threonine protein phosphatase 2A 55 kDa regulatory subunit B beta isoform [K04354]
  PPP2R2D (119059476): serine/threonine-protein phosphatase 2A 55 kDa regulatory subunit B delta isoform isoform X2 [K04354]
  PPP2R2B (119061390): serine/threonine-protein phosphatase 2A 55 kDa regulatory subunit B beta isoform isoform X1 [K04354]
  PPP2R2A (119065166): serine/threonine-protein phosphatase 2A 55 kDa regulatory subunit B alpha isoform isoform X1 [K04354]
  PPP2CB (119036814): serine/threonine-protein phosphatase 2A catalytic subunit beta isoform [K04382; EC 3.1.3.16]
  PPP2CA (119053358): serine/threonine-protein phosphatase 2A catalytic subunit alpha isoform [K04382; EC 3.1.3.16]
  SYMPK (119042969): symplekin [K06100]
  PPP1CC (119040451): serine/threonine-protein phosphatase PP1-gamma catalytic subunit [K06269; EC 3.1.3.16]
  PPP1CA (119041883): serine/threonine-protein phosphatase PP1-alpha catalytic subunit [K06269; EC 3.1.3.16]
  PPP1CB (119050357): serine/threonine-protein phosphatase PP1-beta catalytic subunit [K06269; EC 3.1.3.16]
  PELO (119049160): protein pelota [K06965]
  SMG1 (119055053): serine/threonine-protein kinase SMG1 [K08873; EC 2.7.11.1]
  SMG6 (119040669): protein SMG6 [K11124; EC 3.1.-.-]
  SMG5 (119039759): protein SMG5 [K11125]
  PPP2R3C (119042351): serine/threonine-protein phosphatase 2A regulatory subunit B'' subunit gamma [K11583]
  PPP2R3B (119045776): serine/threonine-protein phosphatase 2A regulatory subunit B'' subunit beta isoform X1 [K11583]
  PPP2R3A (119048262): serine/threonine-protein phosphatase 2A regulatory subunit B'' subunit alpha isoform X1 [K11583]
  PPP2R5E (119034870): serine/threonine-protein phosphatase 2A 56 kDa regulatory subunit epsilon isoform [K11584]
  PPP2R5C (119037977): serine/threonine-protein phosphatase 2A 56 kDa regulatory subunit gamma isoform isoform X2 [K11584]
  PPP2R5A (119043077): serine/threonine-protein phosphatase 2A 56 kDa regulatory subunit alpha isoform [K11584]
  PPP2R5B (119050247): serine/threonine-protein phosphatase 2A 56 kDa regulatory subunit beta isoform [K11584]
  PPP2R5D (119056156): serine/threonine-protein phosphatase 2A 56 kDa regulatory subunit delta isoform [K11584]
  DDX39B (119053712): spliceosome RNA helicase DDX39B isoform X1 [K12812; EC 5.6.2.7]
  ACIN1 (119037212): apoptotic chromatin condensation inducer in the nucleus isoform X1 [K12875]
  RBM8A (119049413): RNA-binding protein 8A isoform X1 [K12876]
  119049455: protein mago nashi [K12877]
  MAGOH (119061373): protein mago nashi homolog [K12877]
  119063480: protein mago nashi [K12877]
  ALYREF (119058565): THO complex subunit 4 [K12881]
  NCBP1 (119045921): nuclear cap-binding protein subunit 1 isoform X1 [K12882]
  NCBP2 (119050913): nuclear cap-binding protein subunit 2 [K12883]
  NCBP2L (119065175): LOW QUALITY PROTEIN: nuclear cap-binding protein subunit 2-like [K12883]
  EIF4A3 (119058647): eukaryotic initiation factor 4A-III [K13025; EC 5.6.2.7]
  119035620: RNA-binding protein FUS [K13098]
  FUS (119051384): RNA-binding protein FUS [K13098]
  PNN (119059297): pinin [K13114]
  PABPC1 (119040384): polyadenylate-binding protein 1 isoform X1 [K13126]
  SRRM1 (119042184): serine/arginine repetitive matrix protein 1 isoform X1 [K13171]
  RNGTT (119038679): mRNA-capping enzyme [K13917; EC 2.7.7.50, 3.6.1.74]
  NXF1 (119045483): nuclear RNA export factor 1 isoform X1 [K14284]
  NXF3 (119046093): LOW QUALITY PROTEIN: nuclear RNA export factor 3 [K14284]
  119046096: LOW QUALITY PROTEIN: nuclear RNA export factor 2-like [K14284]
  NXT2 (119049436): NTF2-related export protein 2 [K14285]
  NXT1 (119051570): NTF2-related export protein 1 [K14285]
  PYM1 (119048543): partner of Y14 and mago isoform X1 [K14294]
  CASC3 (119037500): protein CASC3 isoform X2 [K14323]
  SAP18 (119058506): histone deacetylase complex subunit SAP18 [K14324]
  RNPS1 (119058233): RNA-binding protein with serine-rich domain 1 isoform X1 [K14325]
  UPF1 (119046853): regulator of nonsense transcripts 1 isoform X1 [K14326; EC 5.6.2.5, 5.6.2.3]
  UPF2 (119056676): regulator of nonsense transcripts 2 isoform X1 [K14327]
  UPF3A (119038488): regulator of nonsense transcripts 3A isoform X1 [K14328]
  UPF3B (119060101): regulator of nonsense transcripts 3B isoform X1 [K14328]
  PAPOLA (119037955): poly(A) polymerase [K14376; EC 2.7.7.19]
  PAPOLB (119043804): poly(A) polymerase [K14376; EC 2.7.7.19]
  PAPOLG (119044054): poly(A) polymerase [K14376; EC 2.7.7.19]
  119037239: polyadenylate-binding protein 2 [K14396]
  PABPN1L (119047004): polyadenylate-binding protein 2 [K14396]
  NUDT21 (119046435): cleavage and polyadenylation specificity factor subunit 5 [K14397]
  CPSF6 (119039404): cleavage and polyadenylation specificity factor subunit 6/7 [K14398]
  CPSF7 (119043689): cleavage and polyadenylation specificity factor subunit 6/7 [K14398]
  CLP1 (119062349): polyribonucleotide 5'-hydroxyl-kinase [K14399; EC 2.7.1.78]
  PCF11 (119044321): pre-mRNA cleavage complex 2 protein Pcf11 [K14400]
  CPSF1 (119064683): cleavage and polyadenylation specificity factor subunit 1 [K14401]
  CPSF2 (119037902): cleavage and polyadenylation specificity factor subunit 2 [K14402]
  CPSF3 (119053922): cleavage and polyadenylation specificity factor subunit 3 [K14403; EC 3.1.27.-]
  CPSF4L (119036293): cleavage and polyadenylation specificity factor subunit 4 [K14404]
  CPSF4 (119043983): cleavage and polyadenylation specificity factor subunit 4 [K14404]
  FIP1L1 (119041399): pre-mRNA 3'-end-processing factor FIP1 [K14405]
  CSTF1 (119040623): cleavage stimulation factor subunit 1 [K14406]
  CSTF2 (119048231): cleavage stimulation factor subunit 2 [K14407]
  CSTF2T (119057171): cleavage stimulation factor subunit 2 [K14407]
  CSTF3 (119036458): cleavage stimulation factor subunit 3 [K14408]
  SMG7 (119049618): protein SMG7 [K14409]
  DAZAP1 (119044006): RNA-binding protein Musashi [K14411]
  MSI1 (119057461): RNA-binding protein Musashi [K14411]
  MSI2 (119062695): RNA-binding protein Musashi [K14411]
  HBS1L (119062157): elongation factor 1 alpha-like protein [K14416]
  WDR82 (119041406): WD repeat-containing protein 82 [K14962]
  WDR33 (119034555): polyadenylation factor subunit 2 [K15542]
  119055873: ATP-dependent RNA helicase DDX19/DBP5 [K18655; EC 5.6.2.7]
  119055878: ATP-dependent RNA helicase DDX19/DBP5 [K18655; EC 5.6.2.7]
  GLE1 (119052998): mRNA export factor GLE1 [K18723]
  TARDBP (119064149): TAR DNA-binding protein 43 [K23600]
